One subsystem of EMBL GEMs Thalassobius aestuarii DSM 15283, a genome-scale metabolic model of Thalassobius aestuarii DSM 15283: 19 reactions and 18 genes.
The model file names no subsystems; reactions are grouped by the subsystem or pathway that their identifiers have in BiGG, VMH, KEGG or MetaCyc, so a group may be only a fragment of its pathway.

1. Homoserine O trans acetylase, EC 2.3.1.31
   Acetyl-CoA + L-Homoserine <-> Coenzyme A + O Acetyl L homoserine  (cytosol)
   Genes: WP_093089948.1 or WP_093093134.1 or WP_093094066.1

2. O acetylhomoserine  thiol  lyase, EC 2.5.1.49
   Hydrogen sulfide + O Acetyl L homoserine -> Acetate + H+ + L-Homocysteine  (cytosol)
   Genes: WP_093090600.1 or WP_093093134.1

3. Adenosylhomocysteinase, EC 3.3.1.1
   S-Adenosyl-L-homocysteine + H2O <-> Adenosine + L-Homocysteine  (cytosol)
   Genes: WP_093092216.1

4. Cystathionine beta synthase, EC 4.2.1.22
   L-Homocysteine + L-Serine -> L-Cystathionine + H2O  (cytosol)
   Genes: WP_093091989.1

5. Cystathionine g lyase, EC 4.4.1.1
   L-Cystathionine + H2O -> 2-Oxobutanoate + L-Cysteine + Ammonium  (cytosol)
   Genes: WP_093090600.1

6. Metb1, EC 2.5.1.48
   L-Cysteine + O Acetyl L homoserine -> Acetate + L-Cystathionine + H+  (cytosol)
   Genes: WP_093090600.1

7. Cystathionine b-lyase, EC 4.4.1.8
   L-Cystathionine + H2O -> L-Homocysteine + Ammonium + Pyruvate  (cytosol)
   Genes: WP_093091536.1 or WP_093093134.1

8. Homocysteine S-methyltransferase, EC 2.1.1.10
   S-Adenosyl-L-methionine + L-Homocysteine -> S-Adenosyl-L-homocysteine + H+ + L-Methionine  (cytosol)
   Genes: WP_093093800.1

9. Methionine adenosyltransferase, EC 2.5.1.6
   ATP + H2O + L-Methionine -> S-Adenosyl-L-methionine + Phosphate + Diphosphate  (cytosol)
   Genes: WP_093089958.1

10. Methionine g lyase, EC 4.4.1.11
   H2O + L-Methionine -> 2-Oxobutanoate + Ammonium + Methanethiol  (cytosol)
   Genes: WP_093094346.1

11. Methionine oxidation (spontaneous)
   Hydrogen peroxide + L-Methionine -> H2O + L-Methionine Sulfoxide  (cytosol)
   Genes: none (spontaneous)

12. L-methionine-S-oxide reductase, EC 1.8.4.14
   L-Methionine Sulfoxide + Reduced thioredoxin -> H2O + L-Methionine + Oxidized thioredoxin  (cytosol)
   Genes: WP_093091813.1 or WP_093091815.1

13. Methionine oxidation 2 (spontaneous)
   Hydrogen peroxide + L-Methionine -> H2O + L-methionine-R-sulfoxide  (cytosol)
   Genes: none (spontaneous)

14. L-methionine-R-sulfoxide reductase, EC 1.8.4.14
   L-methionine-R-sulfoxide + Reduced thioredoxin -> H2O + L-Methionine + Oxidized thioredoxin  (cytosol)
   Genes: WP_093091813.1 or (WP_093090050.1 and WP_093093341.1) or (WP_093092241.1 and WP_093093341.1)

15. Methionine synthase, EC 2.1.1.13
   5-Methyltetrahydrofolate + L-Homocysteine -> H+ + L-Methionine + 5,6,7,8-Tetrahydrofolate  (cytosol)
   Genes: WP_093094111.1 or WP_093096719.1

16. O-succinylhomoserine lyase (L-cysteine), EC 2.5.1.48
   L-Cysteine + O-Succinyl-L-homoserine -> L-Cystathionine + H+ + Succinate  (cytosol)
   Genes: WP_093090600.1 or WP_093093134.1 or (WP_093090600.1 and WP_093091162.1)

17. Homoserine O-succinyltransferase, EC 2.3.1.46
   L-Homoserine + Succinyl-CoA -> Coenzyme A + O-Succinyl-L-homoserine  (cytosol)
   Genes: WP_093094066.1

18. O-succinylhomoserine lyase (H2S), EC 2.5.1.48
   Hydrogen sulfide + O-Succinyl-L-homoserine -> H+ + L-Homocysteine + Succinate  (cytosol)
   Genes: WP_093090600.1 or WP_093093134.1

19. O succinylhomoserine lyase  elimination   reversible, EC 4.2.99.9
   H2O + O-Succinyl-L-homoserine -> 2-Oxobutanoate + H+ + Ammonium + Succinate  (cytosol)
   Genes: WP_093090600.1 or (WP_093090600.1 and WP_093091162.1)

Genes: WP_093092216.1, WP_093090600.1, WP_093093134.1, WP_093091536.1, WP_093091989.1, WP_093093800.1, WP_093089948.1, WP_093094066.1, WP_093089958.1, WP_093094346.1, WP_093094111.1, WP_093096719.1, WP_093091813.1, WP_093091815.1, WP_093090050.1, WP_093093341.1, WP_093092241.1, WP_093091162.1

Subsystem: Methionine Metabolism